Organism: Zea mays
Source: PlantRegMap
Method: promoter motif matches that lie in conserved elements or pass the FunTFBS conservation filter

Targets with a functional binding site (FunTFBS) (9):
GRMZM2G028266, GRMZM2G034810, GRMZM2G092147, GRMZM2G125455, GRMZM2G130425, GRMZM2G159926, GRMZM2G322361, GRMZM2G353726, GRMZM2G362174

Targets with a motif in a conserved element (22):
GRMZM2G087254, GRMZM2G160619, GRMZM2G083346, GRMZM2G009387, AC191771.3_FG008, GRMZM2G478160, GRMZM5G818068, GRMZM2G013038, GRMZM2G053898, GRMZM2G141587, GRMZM2G703807, GRMZM2G025366, GRMZM2G417496, GRMZM2G075260, GRMZM2G115975, GRMZM2G081406, GRMZM2G077002, MIR166h, GRMZM2G069807, GRMZM2G104989, GRMZM2G000823, GRMZM2G014594

Regulon: GRMZM2G069047 targets
Family: NAC
